EMBL GEMs Tistlia consotensis USBA 355: Oxidative Phosphorylation
Organism: Tistlia consotensis USBA 355
28 reactions and 32 genes.
The model file names no subsystems; reactions are grouped by the subsystem or pathway that their identifiers have in BiGG, VMH, KEGG or MetaCyc, so a group may be only a fragment of its pathway.

reaction | equation | compartment | EC | gene rule | PMID
Calcium transport via ABC system | ATP [cytosol] + H2O [cytosol] + Calcium [extracellular space] => ADP [cytosol] + Calcium [cytosol] + H+ [cytosol] + Phosphate [cytosol] | several | 3.6.3.8 | WP_085121226.1 or WP_085121811.1 | -
Cytochrome oxidase bd (ubiquinol-8: 2 protons) | 2 H+ [cytosol] + 0.5 O2 [cytosol] + Ubiquinol-8 [cytosol] => H2O [cytosol] + Ubiquinone-8 [cytosol] + 2 H+ [extracellular space] | several | - | WP_085124052.1 and WP_085124053.1 | -
Cytochrome oxidase bd (ubiquinol-8: 2 protons) (periplasm) | 2 H+ [cytosol] + 0.5 O2 [cytosol] + Ubiquinol-8 [cytosol] => H2O [cytosol] + Ubiquinone-8 [cytosol] + 2 H+ [periplasm] | several | - | (WP_085123500.1 and WP_085123501.1) or (WP_085124052.1 and WP_085124053.1) | -
Cytochrome oxidase bo3 (ubiquinol-8: 4 protons) (periplasm) | 4 H+ [cytosol] + 0.5 O2 [cytosol] + Ubiquinol-8 [cytosol] => H2O [cytosol] + Ubiquinone-8 [cytosol] + 4 H+ [periplasm] | several | - | WP_085127410.1 and WP_085127412.1 and WP_085127414.1 and WP_085127416.1 | -
Formate dehydrogenase (quinone-8: 2 protons) | Formate [cytosol] + 3 H+ [cytosol] + Ubiquinone-8 [cytosol] => CO2 [cytosol] + Ubiquinol-8 [cytosol] + 2 H+ [extracellular space] | several | 1.2.2.1 | WP_085124696.1 | -
Glycerol-3-phosphate dehydrogenase (ubiquinone-8) | Glycerol 3-phosphate + Ubiquinone-8 => Dihydroxyacetone phosphate + Ubiquinol-8 | cytosol | - | WP_085122842.1 | -
Glucose dehydrogenase (ubiquinone-8 as acceptor) | Ubiquinone-8 [cytosol] + D-Glucose [extracellular space] + H2O [extracellular space] => Ubiquinol-8 [cytosol] + D-Gluconate [extracellular space] + H+ [extracellular space] | several | - | WP_085125926.1 | -
Glucose dehydrogenase (ubiquinone-8 as acceptor) (periplasm) | Ubiquinone-8 [cytosol] + D-Glucose [periplasm] + H2O [periplasm] => Ubiquinol-8 [cytosol] + D-Gluconate [periplasm] + H+ [periplasm] | several | - | WP_085125926.1 | -
L-Lactate dehydrogenase (ubiquinone) | L-Lactate + Ubiquinone-8 => Pyruvate + Ubiquinol-8 | cytosol | 1.1.2.3 | WP_085123766.1 | -
NADH dehydrogenase (ubiquinone-8 ) | H+ + Nicotinamide adenine dinucleotide - reduced + Ubiquinone-8 => Nicotinamide adenine dinucleotide + Ubiquinol-8 | cytosol | - | WP_085123018.1 | -
NADPH Quinone Reductase (Ubiquinone-8) | H+ + Nicotinamide adenine dinucleotide phosphate - reduced + Ubiquinone-8 => Nicotinamide adenine dinucleotide phosphate + Ubiquinol-8 | cytosol | - | WP_085121894.1 | -
NAD transhydrogenase | Nicotinamide adenine dinucleotide + Nicotinamide adenine dinucleotide phosphate - reduced => Nicotinamide adenine dinucleotide - reduced + Nicotinamide adenine dinucleotide phosphate | cytosol | 1.6.1.3 | WP_085124992.1 and WP_085124994.1 | -
Nitrate reductase (Ubiquinol-8) | 2 H+ [cytosol] + Nitrate [cytosol] + Ubiquinol-8 [cytosol] => H2O [cytosol] + Nitrite [cytosol] + Ubiquinone-8 [cytosol] + 2 H+ [extracellular space] | several | - | WP_085121472.1 and WP_085121473.1 and WP_085121474.1 and WP_085121475.1 | -
Nitrite Reductase (NADH) | 5 H+ + 3 Nicotinamide adenine dinucleotide - reduced + Nitrite => 2 H2O + 3 Nicotinamide adenine dinucleotide + Ammonium | cytosol | 1.7.1.4 | WP_085123606.1 and WP_085123681.1 | -
Nitrate reductase (Ubiquinol-8) (periplasm) | 2 H+ [cytosol] + Nitrate [cytosol] + Ubiquinol-8 [cytosol] => H2O [cytosol] + Nitrite [cytosol] + Ubiquinone-8 [cytosol] + 2 H+ [periplasm] | several | - | WP_085121472.1 and WP_085121473.1 and WP_085121474.1 and WP_085121475.1 | -
QRr | H+ + Nicotinamide adenine dinucleotide phosphate - reduced + Ubiquinone => Nicotinamide adenine dinucleotide phosphate + Ubiquinol | cytosol | - | WP_085123822.1 | -
Tetrathionate Dehydrogenase Demethylmenaquinol 8 periplasm | 2-Demethylmenaquinol 8 [cytosol] + Tetrathionate [periplasm] => 2-Demethylmenaquinone 8 [cytosol] + 2 H+ [periplasm] + 2 Thiosulfate [periplasm] | several | - | - | -
NAD(P) transhydrogenase | Nicotinamide adenine dinucleotide - reduced [cytosol] + Nicotinamide adenine dinucleotide phosphate [cytosol] + 2 H+ [extracellular space] => 2 H+ [cytosol] + Nicotinamide adenine dinucleotide [cytosol] + Nicotinamide adenine dinucleotide phosphate - reduced [cytosol] | several | 1.6.1.1 | WP_085124992.1 and WP_085124994.1 | -
NAD(P) transhydrogenase (periplasm) | Nicotinamide adenine dinucleotide - reduced [cytosol] + Nicotinamide adenine dinucleotide phosphate [cytosol] + 2 H+ [periplasm] => 2 H+ [cytosol] + Nicotinamide adenine dinucleotide [cytosol] + Nicotinamide adenine dinucleotide phosphate - reduced [cytosol] | several | 1.6.1.1 | WP_085124992.1 and WP_085124994.1 | -
Thioredoxin reductase (NADPH) | H+ + Nicotinamide adenine dinucleotide phosphate - reduced + Oxidized thioredoxin => Nicotinamide adenine dinucleotide phosphate + Reduced thioredoxin | cytosol | 1.8.1.9 | WP_085120965.1 or WP_085121567.1 or WP_085121948.1 or WP_085125862.1 or (WP_085120971.1 and WP_085125862.1) or (WP_085121948.1 and WP_085125862.1) | -
Crotonobetainyl-CoA: carnitine CoA transferase | L-Carnitine + Crotonobetainyl-CoA <=> L-Carnitinyl-CoA + Crotonobetaine | cytosol | 2.8.3.21 | - | -
Carnityl-CoA dehydratse | L-Carnitinyl-CoA <=> Crotonobetainyl-CoA + H2O | cytosol | 4.2.1.149 | WP_085122196.1 | -
Cytochrome oxidase bd (menaquinol-8: 2 protons) (periplasm) | 2 H+ [cytosol] + Menaquinol 8 [cytosol] + 0.5 O2 [cytosol] => H2O [cytosol] + Menaquinone 8 [cytosol] + 2 H+ [periplasm] | several | - | WP_085124052.1 and WP_085124053.1 | -
L-Lactate dehydrogenase (menaquinone) | L-Lactate + Menaquinone 8 => Menaquinol 8 + Pyruvate | cytosol | 1.1.2.3 | WP_085123766.1 | -
Nitrate reductase (Menaquinol-8) | 2 H+ [cytosol] + Menaquinol 8 [cytosol] + Nitrate [cytosol] => H2O [cytosol] + Menaquinone 8 [cytosol] + Nitrite [cytosol] + 2 H+ [extracellular space] | several | - | WP_085121472.1 and WP_085121473.1 and WP_085121474.1 and WP_085121475.1 | -
NADH dehydrogenase (menaquinone-8 & 0 protons) | H+ + Menaquinone 8 + Nicotinamide adenine dinucleotide - reduced => Menaquinol 8 + Nicotinamide adenine dinucleotide | cytosol | - | WP_085121205.1 | -
Nitrate reductase (Menaquinol-8) (periplasm) | 2 H+ [cytosol] + Menaquinol 8 [cytosol] + Nitrate [cytosol] => H2O [cytosol] + Menaquinone 8 [cytosol] + Nitrite [cytosol] + 2 H+ [periplasm] | several | - | WP_085121472.1 and WP_085121473.1 and WP_085121474.1 and WP_085121475.1 | -
NADPH Quinone Reductase (Menaquinone-8) | H+ + Menaquinone 8 + Nicotinamide adenine dinucleotide phosphate - reduced => Menaquinol 8 + Nicotinamide adenine dinucleotide phosphate | cytosol | - | WP_085121205.1 | -